# Protein homeostasis > ubiquitin-proteasome system > membrane-associated protein degradation > ER-associated protein degradation (ERAD) > HRD1 E3 ubiquitin ligase complex > E3 ubiquitin ligase component HRD1

Organism: Oryza sativa ssp. japonica
Source: MapMan bin assignment (PLAZA 5.0)

Genes assigned to this bin (1):
- LOC4340826 (ERAD-associated E3 ubiquitin-protein ligase HRD1-like)

Identifier: 19.2.4.2.1.1
Parent bin: Protein homeostasis > ubiquitin-proteasome system > membrane-associated protein degradation > ER-associated protein degradation (ERAD) > HRD1 E3 ubiquitin ligase complex
